Clusters of the STRING functional association network
Organism: Candidatus Pelagibacter ubique HTCC1062

Mixed, incl. Glycosyl transferase, family 9, and Sulfotransferase domain: ybjR, vacJ, yrbC, AAZ20999.1, AAZ21180.1, AAZ21193.1, rsmI, AAZ21195.1, recX, rfaF, AAZ22013.1, AAZ22021.1
Mixed, incl. RNA 2-O-methyltransferase activity, and Receptor: ybjR, vacJ, yrbC, AAZ21193.1, rsmI, AAZ21195.1
Mixed, incl. Glycosyl transferase, family 9, and Sulfotransferase domain: AAZ20999.1, AAZ21180.1, recX, rfaF, AAZ22013.1, AAZ22021.1
Mixed, incl. Glutathione biosynthetic process, and Manganese ion binding: ycaD, salY, gshB, gsh1, cvpA, acrB, pepA
Mixed, incl. Lon protease, N-terminal domain, and Polyol metabolic process: phhB, AAZ21145.1, AAZ21239.1, mcrA, AAZ21238.1
Mixed, incl. phenylalanyl-tRNA aminoacylation, and TGS domain: capM, thrS, infC, pheS, pheT, lepA
Mixed, incl. Sulfur compound transport, and HIT domain: AAZ21993.1, AAZ21995.1, AAZ21996.1, AAZ21997.1, AAZ21998.1, AAZ21999.1, dusA, AAZ22002.1
Mixed, incl. Intracellular signal transduction, and Anion transport: AAZ20873.1, AAZ20874.1, AAZ20875.1, copZ, AAZ20877.1, pulG, pilA, AAZ20880.1, spoIIA, rsbW, rsbU, petP, petR, envZ, AAZ21016.1, AAZ21017.1, chvG, chvI, AAZ21024.1, AAZ21025.1, yhhQ, trkH, ampG, AAZ21035.1, AAZ21185.1, regB, ntrY, ntrX, trkA, AAZ21761.1, AAZ21970.1, AAZ21971.1, AAZ21972.1, AAZ21973.1, AAZ21974.1, ordL, osmC, phoB, phoU, pstB, pstA, pstC, pstS, phoR, AAZ21987.1, sigB, AAZ22047.1, AAZ21979.1, AAZ21978.1
Mixed, incl. Intracellular signal transduction, and PPM-type phosphatase-like domain: AAZ20873.1, AAZ20874.1, AAZ20875.1, copZ, AAZ20877.1, pulG, pilA, AAZ20880.1, spoIIA, rsbW, rsbU, petP, petR, envZ, AAZ21016.1, AAZ21017.1, chvG, chvI, AAZ21024.1, AAZ21025.1, AAZ21185.1, regB, ntrY, ntrX, trkA, AAZ21761.1, sigB, AAZ22047.1
Intracellular signal transduction, and Potassium ion transport: AAZ20874.1, petP, petR, envZ, AAZ21016.1, AAZ21017.1, chvG, chvI, AAZ21024.1, AAZ21025.1, AAZ21185.1, regB, ntrY, ntrX, trkA, AAZ21761.1, AAZ22047.1
Mixed, incl. OmpR/PhoB-type DNA-binding domain, and Ammonia transport: AAZ20874.1, petP, petR, envZ, AAZ21185.1, AAZ22047.1
Two-component regulatory system, and Sulfur compound transport: AAZ21016.1, AAZ21017.1, chvG, chvI, AAZ21024.1
Mixed, incl. PPM-type phosphatase-like domain, and STAS domain: AAZ20875.1, copZ, AAZ20877.1, pulG, pilA, AAZ20880.1, spoIIA, rsbW, rsbU, sigB
STAS domain, and PPM-type phosphatase-like domain: AAZ20880.1, spoIIA, rsbW, rsbU, sigB
Prokaryotic N-terminal methylation motif, and Ammonia transport: AAZ20875.1, copZ, AAZ20877.1, pulG, pilA
Mixed, incl. Phosphate ion transport, and Modulation by Mtb of host immune system: AAZ21970.1, AAZ21971.1, AAZ21972.1, AAZ21973.1, AAZ21974.1, ordL, osmC, phoB, phoU, pstB, pstA, pstC, pstS, phoR, AAZ21987.1, AAZ21979.1, AAZ21978.1
Phosphate ion transport, and Modulation by Mtb of host immune system: phoB, phoU, pstB, pstA, pstC, pstS, phoR, AAZ21987.1, AAZ21979.1, AAZ21978.1
Phosphate ion transport: phoU, pstB, pstA, pstC, pstS
Mixed, incl. Bacterial nucleoid, and FAD dependent oxidoreductase: AAZ21970.1, AAZ21971.1, AAZ21972.1, AAZ21973.1, AAZ21974.1, ordL, osmC
Transcription, DNA-templated: rpoD, rho, nusA, carD, rpoH, dksA, rpoA, rpoC, rpoB, nusG, rpoZ
Mixed, incl. Type II/IV secretion system protein, and Pilus: pilC, pilB, pilQ, pilP, pilO, pilMN, pild, pilY1, AAZ20893.1, AAZ20894.1, AAZ20895.1, AAZ20896.1, AAZ20897.1, pilT, AAZ20899.1, AAZ20900.1, AAZ20902.1
Secretion, and Type II/IV secretion system protein: pilC, pilB, pilQ, pilO, pilMN
Mixed, incl. Pilus, and Prokaryotic N-terminal methylation motif: pilY1, AAZ20893.1, AAZ20894.1, AAZ20895.1, AAZ20896.1
RNA polymerase: rpoD, rpoA, rpoC, rpoB, rpoZ
Mixed, incl. O-Antigen nucleotide sugar biosynthesis, and Glycosyl transferases group 1: gmdA, AAZ21347.1, smtA, AAZ21351.1, AAZ21355.1, AAZ21356.1, AAZ21359.1, rfaE, spsA, rfbB, AAZ21363.1, AAZ21364.1, AAZ21365.1, gmhA, gmhB, AAZ21368.1, AAZ21369.1, AAZ21370.1, rfaG, AAZ21372.1, lgtF, AAZ21374.1, AAZ21375.1, AAZ21376.1, AAZ21377.1, AAZ21378.1, AAZ21379.1, rfaK, AAZ21381.1, AAZ21382.1, wbyL, AAZ21385.1, AAZ21386.1, AAZ21387.1, AAZ21388.1, AAZ21389.1, galE, gmd, wcaG, rfaD, manC, ugd, galU, manB, AAZ21384.1
Mixed, incl. O-Antigen nucleotide sugar biosynthesis, and Glycosyl transferases group 1: gmdA, AAZ21347.1, smtA, AAZ21351.1, AAZ21355.1, AAZ21356.1, AAZ21359.1, rfaE, spsA, rfbB, AAZ21368.1, AAZ21369.1, AAZ21370.1, rfaG, AAZ21372.1, lgtF, AAZ21374.1, AAZ21375.1, AAZ21376.1, AAZ21377.1, AAZ21378.1, AAZ21379.1, rfaK, AAZ21381.1, AAZ21382.1, wbyL, AAZ21385.1, AAZ21386.1, AAZ21387.1, AAZ21388.1, AAZ21389.1, galE, gmd, wcaG, rfaD, manC, ugd, galU, manB, AAZ21384.1
Mixed, incl. O-Antigen nucleotide sugar biosynthesis, and Glycosyl transferases group 1: gmdA, AAZ21347.1, smtA, AAZ21351.1, AAZ21355.1, AAZ21356.1, AAZ21359.1, rfaE, spsA, rfbB, AAZ21368.1, AAZ21369.1, AAZ21370.1, rfaG, AAZ21372.1, lgtF, AAZ21374.1, AAZ21375.1, AAZ21376.1, AAZ21377.1, AAZ21378.1, AAZ21379.1, rfaK, AAZ21381.1, AAZ21382.1, AAZ21388.1, AAZ21389.1, galE, gmd, wcaG, rfaD, manC, ugd, galU, manB
O-Antigen nucleotide sugar biosynthesis, and Methyltransferase domain: gmdA, AAZ21347.1, smtA, AAZ21351.1, AAZ21355.1, AAZ21356.1, AAZ21359.1, rfaE, spsA, rfbB, AAZ21374.1, AAZ21388.1, AAZ21389.1, galE, gmd, wcaG, rfaD, manC, ugd, galU, manB
O-Antigen nucleotide sugar biosynthesis: gmdA, AAZ21355.1, AAZ21374.1, galE, gmd, wcaG, rfaD, manC, ugd, galU, manB
Galactose metabolism, and Mannose-6-phosphate isomerase: galE, rfaD, manC, ugd, galU, manB
NADP+ binding, and DegT/DnrJ/EryC1/StrS aminotransferase: gmdA, AAZ21355.1, AAZ21374.1, gmd, wcaG
Polyketide sugar unit biosynthesis, and Carbohydrate kinase PfkB: AAZ21347.1, AAZ21359.1, rfaE, spsA, rfbB
Mixed, incl. Glycosyl transferases group 1, and Glycosyl transferases group 1: AAZ21368.1, AAZ21369.1, AAZ21370.1, rfaG, AAZ21372.1, lgtF, AAZ21375.1, AAZ21376.1, AAZ21377.1, AAZ21378.1, AAZ21379.1
Mixed, incl. Glycosyl transferases group 1, and Carbamoyltransferase N-terminus: rfaG, AAZ21372.1, lgtF, AAZ21375.1, AAZ21376.1
Mixed, incl. GDP-mannose 4,6 dehydratase, and Glycosyl transferase family 2: wbyL, AAZ21385.1, AAZ21386.1, AAZ21387.1, AAZ21384.1
Mixed, incl. SIS domain, and Haloacid dehalogenase-like hydrolase: AAZ21363.1, AAZ21364.1, AAZ21365.1, gmhA, gmhB
Mostly uncharacterized, incl. Sodium, and DHHA1 domain: nhaA, AAZ21813.1, ndufs4, sbmA, recJ, AAZ21818.1, AAZ21819.1, yxkH, AAZ21821.1, AAZ21822.1, AAZ21823.1, AAZ21824.1
Mixed, incl. NodB homology domain, and GIY-YIG endonuclease: AAZ21818.1, AAZ21819.1, yxkH, AAZ21821.1, AAZ21822.1, AAZ21824.1
Mixed, incl. Transmembrane helix, and Glyoxylate and dicarboxylate metabolism: AAZ20974.1, AAZ20996.1, AAZ21005.1, AAZ21006.1, AAZ21013.1, AAZ21095.1, AAZ21096.1, glcF, glcE, glcD, ildD, AAZ21102.1, AAZ21103.1, ccmG, ccmF, ccmE, ccmD, ccmC, ccmB, yciB, AAZ21111.1, AAZ21137.1, yjcG, AAZ21142.1, AAZ21322.1, glcB, AAZ21336.1, AAZ21452.1, AAZ21453.1, AAZ21454.1, mmuM, AAZ21570.1, AAZ21571.1, dsbA, AAZ21640.1, gph, AAZ21989.1, AAZ21990.1, AAZ21992.1, AAZ22025.1, AAZ22030.1, AAZ22031.1, AAZ22032.1, dinF, AAZ22035.1, AAZ22037.1, AAZ22038.1, azlC, sfuA, sfuB, sfuC, AAZ22043.1, aceA, AAZ22045.1, AAZ22046.1, AAZ21014.1, AAZ21138.1, AAZ21140.1, AAZ21988.1
Mixed, incl. Glyoxylate and dicarboxylate metabolism, and Cytochrome complex assembly: AAZ20974.1, AAZ21095.1, AAZ21096.1, glcF, glcE, glcD, ildD, AAZ21102.1, AAZ21103.1, ccmG, ccmF, ccmE, ccmD, ccmC, ccmB, yciB, AAZ21111.1, AAZ21137.1, yjcG, AAZ21142.1, AAZ21322.1, glcB, gph, AAZ22035.1, AAZ22037.1, AAZ22038.1, azlC, sfuA, sfuB, sfuC, AAZ22043.1, aceA, AAZ22045.1, AAZ22046.1, AAZ21138.1, AAZ21140.1
